Methanofuran biosynthesis in Methanoculleus sediminis

Class: Cofactor biosynthesis. Proteins placed by automatic annotation (unreviewed entries).

Member: aspartate 1-decarboxylase (EC 4.1.1.11); tyrosine decarboxylase (EC 4.1.1.25). Genes: mfnA (SZ63_03640, A0A0H1R637)
  L-aspartate + H(+) = beta-alanine + CO2 [RHEA:19497]
  L-tyrosine + H(+) = tyramine + CO2 [RHEA:14345]
Member: (5-formylfuran-3-yl)methyl phosphate synthase (EC 4.2.3.153). Genes: mfnB (SZ63_09090, A0A0H1QXV8)
  2 D-glyceraldehyde 3-phosphate = 4-(hydroxymethyl)-2-furancarboxaldehyde phosphate + phosphate + 2 H2O [RHEA:43536]
